Organism: Hallella mizrahii. Proteins placed by automatic annotation (unreviewed entries).

Sub-pathway: CDP-diacylglycerol from sn-glycerol 3-phosphate
Step 3 of 3: phosphatidate cytidylyltransferase (EC 2.7.7.41). Genes: FYJ73_09610 (A0A7K0KGC1)
  a 1,2-diacyl-sn-glycero-3-phosphate + CTP + H(+) = a CDP-1,2-diacyl-sn-glycerol + diphosphate [RHEA:16229]

Pathway: CDP-diacylglycerol biosynthesis (phospholipid metabolism) in Hallella mizrahii.
